Pavir.3KG103600 targets (part 11 of 14)
Panicum virgatum, PlantRegMap

Genes with the motif in their promoter, continued:
Pavir.7NG391900, Pavir.7NG393300, Pavir.7NG393800, Pavir.7NG394400, Pavir.7NG394600, Pavir.7NG395200, Pavir.7NG396400, Pavir.7NG396900, Pavir.7NG397200, Pavir.7NG397700, Pavir.7NG397800, Pavir.7NG397900, Pavir.7NG398100, Pavir.7NG398400, Pavir.7NG399600, Pavir.7NG399800, Pavir.7NG400100, Pavir.7NG400400, Pavir.7NG400700, Pavir.7NG400900, Pavir.7NG401000, Pavir.7NG401100, Pavir.7NG401700, Pavir.7NG402200, Pavir.7NG403600,
Pavir.7NG404700, Pavir.7NG405000, Pavir.7NG405500, Pavir.7NG405900, Pavir.7NG406100, Pavir.7NG406600, Pavir.7NG407000, Pavir.7NG408000, Pavir.7NG408400, Pavir.7NG408900, Pavir.7NG409600, Pavir.7NG410900, Pavir.7NG411100, Pavir.7NG411400, Pavir.7NG411600, Pavir.7NG412400, Pavir.7NG412900, Pavir.7NG413000, Pavir.7NG413600, Pavir.7NG414000, Pavir.7NG414100, Pavir.7NG414300, Pavir.7NG414600, Pavir.7NG414700, Pavir.7NG415500,
Pavir.7NG415600, Pavir.7NG415700, Pavir.7NG416500, Pavir.7NG416700, Pavir.7NG416800, Pavir.7NG417400, Pavir.7NG418000, Pavir.7NG418100, Pavir.7NG418500, Pavir.7NG419100, Pavir.7NG419900, Pavir.7NG420400, Pavir.7NG420600, Pavir.7NG421200, Pavir.7NG421300, Pavir.7NG421500, Pavir.7NG421900, Pavir.7NG422000, Pavir.7NG422100, Pavir.7NG422300, Pavir.7NG422700, Pavir.7NG423100, Pavir.7NG423300, Pavir.7NG423900, Pavir.7NG424000,
Pavir.7NG424300, Pavir.7NG424700, Pavir.7NG426200, Pavir.7NG426300, Pavir.7NG427000, Pavir.7NG427900, Pavir.7NG428100, Pavir.7NG428300, Pavir.7NG429500, Pavir.7NG430200, Pavir.7NG430300, Pavir.7NG430400, Pavir.7NG430800, Pavir.7NG431500, Pavir.7NG431900, Pavir.7NG432300, Pavir.7NG432500, Pavir.7NG432600, Pavir.7NG433000, Pavir.7NG433700, Pavir.7NG435200, Pavir.7NG435300, Pavir.7NG435900, Pavir.7NG436100, Pavir.7NG437300,
Pavir.7NG437400, Pavir.7NG438100, Pavir.7NG439000, Pavir.7NG439100, Pavir.7NG440200, Pavir.7NG440600, Pavir.7NG440900, Pavir.7NG441100, Pavir.7NG441400, Pavir.7NG441500, Pavir.7NG441600, Pavir.7NG441800, Pavir.7NG442000, Pavir.7NG442400, Pavir.7NG442600, Pavir.7NG442800, Pavir.7NG443500, Pavir.7NG444000, Pavir.7NG444500, Pavir.7NG444700, Pavir.7NG445200, Pavir.7NG445300, Pavir.7NG445800, Pavir.7NG445900, Pavir.7NG446000,
Pavir.7NG446300, Pavir.7NG446600, Pavir.7NG446800, Pavir.7NG447700, Pavir.7NG448400, Pavir.7NG448600, Pavir.7NG448700, Pavir.7NG449100, Pavir.8KG001300, Pavir.8KG002200, Pavir.8KG002700, Pavir.8KG002900, Pavir.8KG003300, Pavir.8KG004100, Pavir.8KG004400, Pavir.8KG005100, Pavir.8KG005300, Pavir.8KG005500, Pavir.8KG006300, Pavir.8KG006400, Pavir.8KG006800, Pavir.8KG006900, Pavir.8KG007400, Pavir.8KG008800, Pavir.8KG009300,
Pavir.8KG009600, Pavir.8KG009800, Pavir.8KG010200, Pavir.8KG010600, Pavir.8KG010700, Pavir.8KG011100, Pavir.8KG011600, Pavir.8KG011700, Pavir.8KG011900, Pavir.8KG012000, Pavir.8KG012600, Pavir.8KG013600, Pavir.8KG013900, Pavir.8KG014200, Pavir.8KG014300, Pavir.8KG014600, Pavir.8KG014700, Pavir.8KG015500, Pavir.8KG015600, Pavir.8KG016400, Pavir.8KG016600, Pavir.8KG017300, Pavir.8KG017400, Pavir.8KG018000, Pavir.8KG018500,
Pavir.8KG018700, Pavir.8KG018800, Pavir.8KG019000, Pavir.8KG019200, Pavir.8KG020400, Pavir.8KG020900, Pavir.8KG021400, Pavir.8KG021800, Pavir.8KG022100, Pavir.8KG022400, Pavir.8KG024200, Pavir.8KG025200, Pavir.8KG025300, Pavir.8KG025500, Pavir.8KG025600, Pavir.8KG026700, Pavir.8KG027000, Pavir.8KG027800, Pavir.8KG028100, Pavir.8KG029600, Pavir.8KG030000, Pavir.8KG030200, Pavir.8KG030300, Pavir.8KG030400, Pavir.8KG031100,
Pavir.8KG031500, Pavir.8KG031800, Pavir.8KG032000, Pavir.8KG033000, Pavir.8KG033500, Pavir.8KG034000, Pavir.8KG034400, Pavir.8KG034600, Pavir.8KG035200, Pavir.8KG035400, Pavir.8KG035600, Pavir.8KG037900, Pavir.8KG038100, Pavir.8KG038300, Pavir.8KG038700, Pavir.8KG038800, Pavir.8KG039000, Pavir.8KG039400, Pavir.8KG039900, Pavir.8KG040400, Pavir.8KG040500, Pavir.8KG040700, Pavir.8KG040900, Pavir.8KG041100, Pavir.8KG041300,
Pavir.8KG041800, Pavir.8KG043000, Pavir.8KG043100, Pavir.8KG043600, Pavir.8KG043700, Pavir.8KG043900, Pavir.8KG045600, Pavir.8KG047100, Pavir.8KG048100, Pavir.8KG048700, Pavir.8KG049000, Pavir.8KG049400, Pavir.8KG049500, Pavir.8KG049900, Pavir.8KG050000, Pavir.8KG050400, Pavir.8KG050600, Pavir.8KG050700, Pavir.8KG051000, Pavir.8KG051800, Pavir.8KG052900, Pavir.8KG053000, Pavir.8KG053100, Pavir.8KG054000, Pavir.8KG054600,
Pavir.8KG055600, Pavir.8KG055700, Pavir.8KG055800, Pavir.8KG056900, Pavir.8KG058200, Pavir.8KG058800, Pavir.8KG059300, Pavir.8KG059600, Pavir.8KG059800, Pavir.8KG060400, Pavir.8KG061200, Pavir.8KG061600, Pavir.8KG062400, Pavir.8KG062500, Pavir.8KG062700, Pavir.8KG062800, Pavir.8KG063100, Pavir.8KG063400, Pavir.8KG063500, Pavir.8KG063600, Pavir.8KG063800, Pavir.8KG063900, Pavir.8KG064500, Pavir.8KG064800, Pavir.8KG065900,
Pavir.8KG066200, Pavir.8KG066300, Pavir.8KG066400, Pavir.8KG067700, Pavir.8KG067800, Pavir.8KG069700, Pavir.8KG070400, Pavir.8KG070600, Pavir.8KG070700, Pavir.8KG070800, Pavir.8KG071200, Pavir.8KG071400, Pavir.8KG071500, Pavir.8KG071600, Pavir.8KG071700, Pavir.8KG071800, Pavir.8KG071900, Pavir.8KG073100, Pavir.8KG073400, Pavir.8KG073900, Pavir.8KG074300, Pavir.8KG074600, Pavir.8KG074700, Pavir.8KG074800, Pavir.8KG075100,
Pavir.8KG075300, Pavir.8KG076200, Pavir.8KG076600, Pavir.8KG077100, Pavir.8KG077300, Pavir.8KG078000, Pavir.8KG078400, Pavir.8KG079100, Pavir.8KG079300, Pavir.8KG079900, Pavir.8KG080200, Pavir.8KG080500, Pavir.8KG080800, Pavir.8KG081500, Pavir.8KG081600, Pavir.8KG082700, Pavir.8KG082800, Pavir.8KG083500, Pavir.8KG083900, Pavir.8KG084400, Pavir.8KG084500, Pavir.8KG085000, Pavir.8KG085500, Pavir.8KG086000, Pavir.8KG086100,
Pavir.8KG086300, Pavir.8KG086400, Pavir.8KG086600, Pavir.8KG087200, Pavir.8KG087300, Pavir.8KG087400, Pavir.8KG087700, Pavir.8KG087800, Pavir.8KG088000, Pavir.8KG088300, Pavir.8KG088500, Pavir.8KG089300, Pavir.8KG089800, Pavir.8KG090100, Pavir.8KG090800, Pavir.8KG090900, Pavir.8KG091000, Pavir.8KG091300, Pavir.8KG091400, Pavir.8KG091500, Pavir.8KG092300, Pavir.8KG092500, Pavir.8KG092800, Pavir.8KG093200, Pavir.8KG093600,
Pavir.8KG094000, Pavir.8KG094100, Pavir.8KG094400, Pavir.8KG094600, Pavir.8KG094800, Pavir.8KG095300, Pavir.8KG095400, Pavir.8KG095600, Pavir.8KG095900, Pavir.8KG096000, Pavir.8KG096200, Pavir.8KG096500, Pavir.8KG096700, Pavir.8KG097100, Pavir.8KG098000, Pavir.8KG098300, Pavir.8KG098600, Pavir.8KG099400, Pavir.8KG100000, Pavir.8KG100200, Pavir.8KG100300, Pavir.8KG100500, Pavir.8KG100800, Pavir.8KG100900, Pavir.8KG101400,
Pavir.8KG103600, Pavir.8KG104300, Pavir.8KG104600, Pavir.8KG104800, Pavir.8KG105700, Pavir.8KG106100, Pavir.8KG106400, Pavir.8KG106800, Pavir.8KG107500, Pavir.8KG107600, Pavir.8KG107800, Pavir.8KG107900, Pavir.8KG108100, Pavir.8KG108400, Pavir.8KG108900, Pavir.8KG109500, Pavir.8KG109900, Pavir.8KG110200, Pavir.8KG111900, Pavir.8KG112800, Pavir.8KG113400, Pavir.8KG113500, Pavir.8KG113800, Pavir.8KG114400, Pavir.8KG114700,
Pavir.8KG115000, Pavir.8KG115100, Pavir.8KG115300, Pavir.8KG116200, Pavir.8KG117100, Pavir.8KG117200, Pavir.8KG117900, Pavir.8KG119800, Pavir.8KG120300, Pavir.8KG120400, Pavir.8KG121300, Pavir.8KG122100, Pavir.8KG122300, Pavir.8KG122800, Pavir.8KG122900, Pavir.8KG123200, Pavir.8KG124000, Pavir.8KG124600, Pavir.8KG125000, Pavir.8KG126600, Pavir.8KG127500, Pavir.8KG128200, Pavir.8KG129900, Pavir.8KG130300, Pavir.8KG130600,
Pavir.8KG131200, Pavir.8KG132100, Pavir.8KG132600, Pavir.8KG133000, Pavir.8KG133100, Pavir.8KG133300, Pavir.8KG133600, Pavir.8KG134500, Pavir.8KG134800, Pavir.8KG134900, Pavir.8KG135400, Pavir.8KG135600, Pavir.8KG135700, Pavir.8KG135800, Pavir.8KG136100, Pavir.8KG136400, Pavir.8KG136900, Pavir.8KG137000, Pavir.8KG138800, Pavir.8KG139900, Pavir.8KG140100, Pavir.8KG140300, Pavir.8KG140900, Pavir.8KG141000, Pavir.8KG141600,
Pavir.8KG142200, Pavir.8KG143200, Pavir.8KG144000, Pavir.8KG144800, Pavir.8KG144900, Pavir.8KG145300, Pavir.8KG145900, Pavir.8KG146000, Pavir.8KG146900, Pavir.8KG147700, Pavir.8KG148100, Pavir.8KG148200, Pavir.8KG148600, Pavir.8KG149200, Pavir.8KG149300, Pavir.8KG149500, Pavir.8KG149700, Pavir.8KG149800, Pavir.8KG149900, Pavir.8KG150100, Pavir.8KG150300, Pavir.8KG150600, Pavir.8KG150700, Pavir.8KG152500, Pavir.8KG152700,
Pavir.8KG154400, Pavir.8KG154500, Pavir.8KG154600, Pavir.8KG155100, Pavir.8KG155500, Pavir.8KG155800, Pavir.8KG155900, Pavir.8KG156000, Pavir.8KG156200, Pavir.8KG156500, Pavir.8KG156800, Pavir.8KG156900, Pavir.8KG157200, Pavir.8KG159200, Pavir.8KG160000, Pavir.8KG161100, Pavir.8KG161600, Pavir.8KG162500, Pavir.8KG162900, Pavir.8KG163200, Pavir.8KG164300, Pavir.8KG165000, Pavir.8KG166300, Pavir.8KG166600, Pavir.8KG167600,
Pavir.8KG167700, Pavir.8KG168000, Pavir.8KG169700, Pavir.8KG170200, Pavir.8KG170900, Pavir.8KG171600, Pavir.8KG171900, Pavir.8KG172000, Pavir.8KG172200, Pavir.8KG172400, Pavir.8KG173300, Pavir.8KG173900, Pavir.8KG175300, Pavir.8KG175400, Pavir.8KG175500, Pavir.8KG175600, Pavir.8KG176000, Pavir.8KG177200, Pavir.8KG177700, Pavir.8KG178000, Pavir.8KG178200, Pavir.8KG178600, Pavir.8KG178900, Pavir.8KG179300, Pavir.8KG179400,
Pavir.8KG180500, Pavir.8KG180700, Pavir.8KG180800, Pavir.8KG181400, Pavir.8KG182400, Pavir.8KG182700, Pavir.8KG182800, Pavir.8KG182900, Pavir.8KG183000, Pavir.8KG183300, Pavir.8KG183400, Pavir.8KG183600, Pavir.8KG183900, Pavir.8KG184000, Pavir.8KG184100, Pavir.8KG184200, Pavir.8KG185000, Pavir.8KG185100, Pavir.8KG185400, Pavir.8KG187300, Pavir.8KG188000, Pavir.8KG188700, Pavir.8KG189300, Pavir.8KG189400, Pavir.8KG189600,
Pavir.8KG189700, Pavir.8KG190000, Pavir.8KG190400, Pavir.8KG190600, Pavir.8KG190700, Pavir.8KG191000, Pavir.8KG191700, Pavir.8KG192500, Pavir.8KG192600, Pavir.8KG193300, Pavir.8KG193400, Pavir.8KG193500, Pavir.8KG193700, Pavir.8KG194400, Pavir.8KG194500, Pavir.8KG195100, Pavir.8KG195800, Pavir.8KG195900, Pavir.8KG196000, Pavir.8KG196100, Pavir.8KG197700, Pavir.8KG198100, Pavir.8KG198700, Pavir.8KG199800, Pavir.8KG203000,
Pavir.8KG203500, Pavir.8KG203800, Pavir.8KG205400, Pavir.8KG205700, Pavir.8KG207700, Pavir.8KG208200, Pavir.8KG208300, Pavir.8KG208400, Pavir.8KG208600, Pavir.8KG209800, Pavir.8KG210100, Pavir.8KG210200, Pavir.8KG210300, Pavir.8KG210400, Pavir.8KG210500, Pavir.8KG210800, Pavir.8KG210900, Pavir.8KG211300, Pavir.8KG211600, Pavir.8KG212600, Pavir.8KG212800, Pavir.8KG213000, Pavir.8KG214000, Pavir.8KG214600, Pavir.8KG214700,
Pavir.8KG215800, Pavir.8KG216200, Pavir.8KG216300, Pavir.8KG216400, Pavir.8KG217200, Pavir.8KG217300, Pavir.8KG217600, Pavir.8KG218800, Pavir.8KG218900, Pavir.8KG219700, Pavir.8KG220300, Pavir.8KG222500, Pavir.8KG222600, Pavir.8KG222700, Pavir.8KG223500, Pavir.8KG223600, Pavir.8KG223900, Pavir.8KG224600, Pavir.8KG225300, Pavir.8KG225400, Pavir.8KG226300, Pavir.8KG226500, Pavir.8KG226600, Pavir.8KG227100, Pavir.8KG227700,
Pavir.8KG227800, Pavir.8KG228700, Pavir.8KG230500, Pavir.8KG231500, Pavir.8KG232600, Pavir.8KG233300, Pavir.8KG234200, Pavir.8KG234500, Pavir.8KG234800, Pavir.8KG234900, Pavir.8KG236000, Pavir.8KG236100, Pavir.8KG236500, Pavir.8KG236600, Pavir.8KG237000, Pavir.8KG237800, Pavir.8KG238000, Pavir.8KG238800, Pavir.8KG239300, Pavir.8KG240300, Pavir.8KG240600, Pavir.8KG241600, Pavir.8KG242700, Pavir.8KG243300, Pavir.8KG243600,
Pavir.8KG244100, Pavir.8KG244800, Pavir.8KG244900, Pavir.8KG245100, Pavir.8KG245300, Pavir.8KG245400, Pavir.8KG245600, Pavir.8KG245700, Pavir.8KG246200, Pavir.8KG246300, Pavir.8KG246700, Pavir.8KG247000, Pavir.8KG247100, Pavir.8KG247700, Pavir.8KG248000, Pavir.8KG248400, Pavir.8KG248500, Pavir.8KG249100, Pavir.8KG249600, Pavir.8KG250000, Pavir.8KG250200, Pavir.8KG250500, Pavir.8KG250900, Pavir.8KG251300, Pavir.8KG251600,
Pavir.8KG252100, Pavir.8KG252700, Pavir.8KG253100, Pavir.8KG253600, Pavir.8KG253800, Pavir.8KG254300, Pavir.8KG255000, Pavir.8KG255100, Pavir.8KG255400, Pavir.8KG256100, Pavir.8KG256300, Pavir.8KG256700, Pavir.8KG256800, Pavir.8KG257600, Pavir.8KG258400, Pavir.8KG258500, Pavir.8KG259900, Pavir.8KG260600, Pavir.8KG260900, Pavir.8KG262400, Pavir.8KG263200, Pavir.8KG263700, Pavir.8KG264400, Pavir.8KG265400, Pavir.8KG266300,
Pavir.8KG266700, Pavir.8KG266900, Pavir.8KG267100, Pavir.8KG267500, Pavir.8KG267700, Pavir.8KG268300, Pavir.8KG268800, Pavir.8KG269400, Pavir.8KG269600, Pavir.8KG269700, Pavir.8KG270100, Pavir.8KG270300, Pavir.8KG271000, Pavir.8KG272400, Pavir.8KG272500, Pavir.8KG272800, Pavir.8KG272900, Pavir.8KG273000, Pavir.8KG273100, Pavir.8KG273200, Pavir.8KG274700, Pavir.8KG275200, Pavir.8KG275300, Pavir.8KG276100, Pavir.8KG276800,
Pavir.8KG276900, Pavir.8KG277200, Pavir.8KG278300, Pavir.8KG278500, Pavir.8KG279400, Pavir.8KG280000, Pavir.8KG281300, Pavir.8KG281400, Pavir.8KG281900, Pavir.8KG282100, Pavir.8KG282700, Pavir.8KG282900, Pavir.8KG284000, Pavir.8KG284300, Pavir.8KG285100, Pavir.8KG285200, Pavir.8KG285300, Pavir.8KG286200, Pavir.8KG286600, Pavir.8KG286700, Pavir.8KG286900, Pavir.8KG287300, Pavir.8KG287400, Pavir.8KG287900, Pavir.8KG288000,
Pavir.8KG288700, Pavir.8KG289800, Pavir.8KG290800, Pavir.8KG290900, Pavir.8KG291500, Pavir.8KG292500, Pavir.8KG292600, Pavir.8KG293800, Pavir.8KG296400, Pavir.8KG298000, Pavir.8KG298200, Pavir.8KG298300, Pavir.8KG298400, Pavir.8KG298800, Pavir.8KG299500, Pavir.8KG299900, Pavir.8KG300100, Pavir.8KG300200, Pavir.8KG300300, Pavir.8KG300500, Pavir.8KG301100, Pavir.8KG301200, Pavir.8KG301800, Pavir.8KG302100, Pavir.8KG302400,
Pavir.8KG302700, Pavir.8KG302900, Pavir.8KG303200, Pavir.8KG303300, Pavir.8KG303400, Pavir.8KG304300, Pavir.8KG304600, Pavir.8KG305600, Pavir.8KG305800, Pavir.8KG306100, Pavir.8KG306200, Pavir.8KG306300, Pavir.8KG306500, Pavir.8KG306600, Pavir.8KG308300, Pavir.8KG308600, Pavir.8KG308900, Pavir.8KG309600, Pavir.8KG309700, Pavir.8KG309800, Pavir.8KG310400, Pavir.8KG310500, Pavir.8KG311000, Pavir.8KG311600, Pavir.8KG311900,
Pavir.8KG312000, Pavir.8KG312400, Pavir.8KG313900, Pavir.8KG314200, Pavir.8KG314600, Pavir.8KG314800, Pavir.8KG316000, Pavir.8KG316300, Pavir.8KG316500, Pavir.8KG316700, Pavir.8KG317700, Pavir.8KG318300, Pavir.8KG319300, Pavir.8KG319600, Pavir.8KG319700, Pavir.8KG319900, Pavir.8KG320100, Pavir.8KG320500, Pavir.8KG320900, Pavir.8KG322300, Pavir.8KG322400, Pavir.8KG322700, Pavir.8KG323100, Pavir.8KG323200, Pavir.8KG324000,
Pavir.8KG324300, Pavir.8KG325800, Pavir.8KG326800, Pavir.8KG326900, Pavir.8KG327400, Pavir.8KG327900, Pavir.8KG328100, Pavir.8KG328300, Pavir.8KG330000, Pavir.8KG330500, Pavir.8KG330600, Pavir.8KG330800, Pavir.8KG331000, Pavir.8KG331200, Pavir.8KG331600, Pavir.8KG331900, Pavir.8KG332200, Pavir.8KG332800, Pavir.8KG334400, Pavir.8KG334800, Pavir.8KG334900, Pavir.8KG335100, Pavir.8KG335400, Pavir.8KG335500, Pavir.8KG336300,
Pavir.8KG336400, Pavir.8KG337200, Pavir.8KG337500, Pavir.8KG338000, Pavir.8KG338900, Pavir.8KG339200, Pavir.8KG339500, Pavir.8KG340100, Pavir.8KG341400, Pavir.8KG341800, Pavir.8KG342000, Pavir.8KG342900, Pavir.8KG343100, Pavir.8KG344200, Pavir.8KG344600, Pavir.8KG344800, Pavir.8KG345100, Pavir.8KG346000, Pavir.8KG346800, Pavir.8KG348200, Pavir.8KG348300, Pavir.8KG348500, Pavir.8KG348600, Pavir.8KG348800, Pavir.8KG349500,
Pavir.8KG349800, Pavir.8KG349900, Pavir.8KG350300, Pavir.8KG350500, Pavir.8KG350900, Pavir.8KG351000, Pavir.8KG352400, Pavir.8KG352500, Pavir.8KG352700, Pavir.8KG353100, Pavir.8KG353600, Pavir.8KG353700, Pavir.8KG354100, Pavir.8KG354600, Pavir.8KG355000, Pavir.8KG356200, Pavir.8KG357000, Pavir.8KG357100, Pavir.8KG357200, Pavir.8KG357300, Pavir.8KG358800, Pavir.8KG359600, Pavir.8KG359700, Pavir.8KG359900, Pavir.8KG360500,
Pavir.8KG361000, Pavir.8KG361500, Pavir.8KG362100, Pavir.8KG362200, Pavir.8KG362300, Pavir.8KG363000, Pavir.8KG363100, Pavir.8KG363700, Pavir.8KG363900, Pavir.8KG364100, Pavir.8KG364200, Pavir.8KG364900, Pavir.8KG365000, Pavir.8KG365400, Pavir.8KG365600, Pavir.8KG365900, Pavir.8KG366400, Pavir.8KG366500, Pavir.8KG366700, Pavir.8KG367200, Pavir.8KG368000, Pavir.8KG368600, Pavir.8KG368700, Pavir.8KG368900, Pavir.8KG369800,
Pavir.8KG370900, Pavir.8KG371100, Pavir.8KG371500, Pavir.8KG372900, Pavir.8KG373100, Pavir.8KG373400, Pavir.8KG373500, Pavir.8KG373600, Pavir.8KG374100, Pavir.8KG374400, Pavir.8KG374500, Pavir.8KG374800, Pavir.8KG374900, Pavir.8KG375400, Pavir.8KG375600, Pavir.8KG376700, Pavir.8KG377300, Pavir.8KG377400, Pavir.8KG378200, Pavir.8KG378400, Pavir.8KG379300, Pavir.8KG379400, Pavir.8KG379900, Pavir.8KG380300, Pavir.8KG380500,
Pavir.8KG380800, Pavir.8KG381800, Pavir.8KG382000, Pavir.8KG383300, Pavir.8KG383800, Pavir.8KG384100, Pavir.8KG384400, Pavir.8KG385300, Pavir.8KG385600, Pavir.8KG386100, Pavir.8KG386200, Pavir.8KG386500, Pavir.8KG387100, Pavir.8KG387200, Pavir.8KG388700, Pavir.8KG389800, Pavir.8KG390600, Pavir.8KG391200, Pavir.8KG391300, Pavir.8KG391400, Pavir.8KG391500, Pavir.8KG393000, Pavir.8KG393300, Pavir.8KG393500, Pavir.8KG393600,
Pavir.8KG393700, Pavir.8KG394100, Pavir.8KG395000, Pavir.8KG395100, Pavir.8KG395200, Pavir.8KG395300, Pavir.8KG395900, Pavir.8KG396000, Pavir.8KG396100, Pavir.8KG396300, Pavir.8KG396500, Pavir.8KG396800, Pavir.8KG397300, Pavir.8KG397800, Pavir.8KG398300, Pavir.8KG398500, Pavir.8KG399000, Pavir.8KG399200, Pavir.8KG400200, Pavir.8KG400700, Pavir.8NG000900, Pavir.8NG001000, Pavir.8NG001300, Pavir.8NG001400, Pavir.8NG002400,
Pavir.8NG002800, Pavir.8NG003400, Pavir.8NG003500, Pavir.8NG003600, Pavir.8NG003700, Pavir.8NG004900, Pavir.8NG005300, Pavir.8NG005800, Pavir.8NG005900, Pavir.8NG006200, Pavir.8NG006600, Pavir.8NG007100, Pavir.8NG007600, Pavir.8NG008300, Pavir.8NG009600, Pavir.8NG010900, Pavir.8NG011000, Pavir.8NG011400, Pavir.8NG011700, Pavir.8NG011900, Pavir.8NG012100, Pavir.8NG012500, Pavir.8NG012700, Pavir.8NG012800, Pavir.8NG014000,
Pavir.8NG014300, Pavir.8NG014500, Pavir.8NG014700, Pavir.8NG015400, Pavir.8NG016000, Pavir.8NG016600, Pavir.8NG016700, Pavir.8NG016800, Pavir.8NG016900, Pavir.8NG017500, Pavir.8NG018000, Pavir.8NG018400, Pavir.8NG018900, Pavir.8NG019000, Pavir.8NG019200, Pavir.8NG019300, Pavir.8NG019400, Pavir.8NG019600, Pavir.8NG021600, Pavir.8NG022100, Pavir.8NG022400, Pavir.8NG023700, Pavir.8NG023800, Pavir.8NG024600, Pavir.8NG024900,
Pavir.8NG025500, Pavir.8NG025600, Pavir.8NG026400, Pavir.8NG026600, Pavir.8NG026900, Pavir.8NG027100, Pavir.8NG027300, Pavir.8NG027500, Pavir.8NG028700, Pavir.8NG029100, Pavir.8NG029500, Pavir.8NG030000, Pavir.8NG030200, Pavir.8NG030400, Pavir.8NG031000, Pavir.8NG031300, Pavir.8NG031600, Pavir.8NG031800, Pavir.8NG032100, Pavir.8NG032200, Pavir.8NG032300, Pavir.8NG032600, Pavir.8NG032700, Pavir.8NG033200, Pavir.8NG033300,
Pavir.8NG033600, Pavir.8NG034300, Pavir.8NG035800, Pavir.8NG036200, Pavir.8NG037300, Pavir.8NG038000, Pavir.8NG038100, Pavir.8NG038200, Pavir.8NG038500, Pavir.8NG038900, Pavir.8NG039400, Pavir.8NG039700, Pavir.8NG040600, Pavir.8NG041600, Pavir.8NG041700, Pavir.8NG041800, Pavir.8NG042300, Pavir.8NG042700, Pavir.8NG043000, Pavir.8NG043100, Pavir.8NG043200, Pavir.8NG043500, Pavir.8NG044900, Pavir.8NG045000, Pavir.8NG045100,
Pavir.8NG045600, Pavir.8NG046400, Pavir.8NG048000, Pavir.8NG048400, Pavir.8NG048500, Pavir.8NG048900, Pavir.8NG049000, Pavir.8NG049500, Pavir.8NG049800, Pavir.8NG049900, Pavir.8NG050100, Pavir.8NG051000, Pavir.8NG051100, Pavir.8NG051600, Pavir.8NG051700, Pavir.8NG051800, Pavir.8NG052500, Pavir.8NG054000, Pavir.8NG054200, Pavir.8NG054400, Pavir.8NG054500, Pavir.8NG054700, Pavir.8NG055600, Pavir.8NG055800, Pavir.8NG055900,
Pavir.8NG056000, Pavir.8NG056500, Pavir.8NG056900, Pavir.8NG057700, Pavir.8NG057800, Pavir.8NG057900, Pavir.8NG058000, Pavir.8NG058100, Pavir.8NG058900, Pavir.8NG059500, Pavir.8NG060100, Pavir.8NG060500, Pavir.8NG060600, Pavir.8NG060700, Pavir.8NG061300, Pavir.8NG062300, Pavir.8NG062600, Pavir.8NG062700, Pavir.8NG063000, Pavir.8NG063100, Pavir.8NG063400, Pavir.8NG063600, Pavir.8NG063800, Pavir.8NG064000, Pavir.8NG064100,
Pavir.8NG064800, Pavir.8NG065000, Pavir.8NG065300, Pavir.8NG065400, Pavir.8NG065500, Pavir.8NG065900, Pavir.8NG066100, Pavir.8NG066300, Pavir.8NG066600, Pavir.8NG066900, Pavir.8NG068500, Pavir.8NG069100, Pavir.8NG069200, Pavir.8NG069300, Pavir.8NG070000, Pavir.8NG070200, Pavir.8NG070500, Pavir.8NG071000, Pavir.8NG071300, Pavir.8NG071800, Pavir.8NG072100, Pavir.8NG072800, Pavir.8NG073100, Pavir.8NG073200, Pavir.8NG073300,
Pavir.8NG073500, Pavir.8NG074100, Pavir.8NG074800, Pavir.8NG074900, Pavir.8NG075600, Pavir.8NG075700, Pavir.8NG076000, Pavir.8NG076100, Pavir.8NG076400, Pavir.8NG077300, Pavir.8NG078700, Pavir.8NG078800, Pavir.8NG079100, Pavir.8NG079200, Pavir.8NG079300, Pavir.8NG079500, Pavir.8NG079700, Pavir.8NG079900, Pavir.8NG080000, Pavir.8NG080200, Pavir.8NG080800, Pavir.8NG081300, Pavir.8NG081500, Pavir.8NG081600, Pavir.8NG082500,
Pavir.8NG082800, Pavir.8NG083500, Pavir.8NG083900, Pavir.8NG084200, Pavir.8NG084400, Pavir.8NG084500, Pavir.8NG084700, Pavir.8NG085100, Pavir.8NG088000, Pavir.8NG088200, Pavir.8NG088600, Pavir.8NG089100, Pavir.8NG089200, Pavir.8NG089400, Pavir.8NG090500, Pavir.8NG090900, Pavir.8NG091000, Pavir.8NG091100, Pavir.8NG091400, Pavir.8NG091600, Pavir.8NG092000, Pavir.8NG092200, Pavir.8NG092300, Pavir.8NG093000, Pavir.8NG094200,
Pavir.8NG094300, Pavir.8NG094600, Pavir.8NG095300, Pavir.8NG095600, Pavir.8NG096300, Pavir.8NG096600, Pavir.8NG097100, Pavir.8NG097900, Pavir.8NG098000, Pavir.8NG098800, Pavir.8NG098900, Pavir.8NG099300, Pavir.8NG100100, Pavir.8NG100700, Pavir.8NG101200, Pavir.8NG101400, Pavir.8NG101700, Pavir.8NG102500, Pavir.8NG102700, Pavir.8NG103900, Pavir.8NG104400, Pavir.8NG104500, Pavir.8NG104600, Pavir.8NG104800, Pavir.8NG105000,
Pavir.8NG106000, Pavir.8NG106200, Pavir.8NG106300, Pavir.8NG106500, Pavir.8NG107000, Pavir.8NG107100, Pavir.8NG107700, Pavir.8NG108400, Pavir.8NG109700, Pavir.8NG110100, Pavir.8NG110300, Pavir.8NG111400, Pavir.8NG112100, Pavir.8NG112200, Pavir.8NG112600, Pavir.8NG112900, Pavir.8NG113200, Pavir.8NG113600, Pavir.8NG114700, Pavir.8NG115500, Pavir.8NG115700, Pavir.8NG115800, Pavir.8NG115900, Pavir.8NG116200, Pavir.8NG116800,
Pavir.8NG116900, Pavir.8NG117600, Pavir.8NG117700, Pavir.8NG117900, Pavir.8NG118300, Pavir.8NG119200, Pavir.8NG121100, Pavir.8NG121400, Pavir.8NG121500, Pavir.8NG121800, Pavir.8NG122100, Pavir.8NG122200, Pavir.8NG125000, Pavir.8NG125600, Pavir.8NG125800, Pavir.8NG126900, Pavir.8NG127200, Pavir.8NG128600, Pavir.8NG128800, Pavir.8NG128900, Pavir.8NG129000, Pavir.8NG129800, Pavir.8NG129900, Pavir.8NG130000, Pavir.8NG130200,
Pavir.8NG130400, Pavir.8NG130900, Pavir.8NG131000, Pavir.8NG131100, Pavir.8NG132300, Pavir.8NG132400, Pavir.8NG132700, Pavir.8NG132800, Pavir.8NG133900, Pavir.8NG134100, Pavir.8NG135100, Pavir.8NG135300, Pavir.8NG135500, Pavir.8NG135600, Pavir.8NG135800, Pavir.8NG136000, Pavir.8NG136500, Pavir.8NG136800, Pavir.8NG137000, Pavir.8NG138700, Pavir.8NG139500, Pavir.8NG139700, Pavir.8NG139900, Pavir.8NG140200, Pavir.8NG140300,
Pavir.8NG140600, Pavir.8NG141700, Pavir.8NG141900, Pavir.8NG143100, Pavir.8NG143200, Pavir.8NG144200, Pavir.8NG144400, Pavir.8NG144500, Pavir.8NG145300, Pavir.8NG145700, Pavir.8NG147700, Pavir.8NG147800, Pavir.8NG147900, Pavir.8NG148100, Pavir.8NG148500, Pavir.8NG149000, Pavir.8NG150200, Pavir.8NG150400, Pavir.8NG150800, Pavir.8NG152200, Pavir.8NG152800, Pavir.8NG153100, Pavir.8NG153300, Pavir.8NG153500, Pavir.8NG153600,
Pavir.8NG153800, Pavir.8NG154200, Pavir.8NG154500, Pavir.8NG155000, Pavir.8NG155100, Pavir.8NG156000, Pavir.8NG156100, Pavir.8NG156200, Pavir.8NG156300, Pavir.8NG157300, Pavir.8NG158500, Pavir.8NG158900, Pavir.8NG159500, Pavir.8NG160100, Pavir.8NG160300, Pavir.8NG160700, Pavir.8NG160900, Pavir.8NG161000, Pavir.8NG161900, Pavir.8NG163400, Pavir.8NG163700, Pavir.8NG164200, Pavir.8NG164300, Pavir.8NG164600, Pavir.8NG164700,
Pavir.8NG165700, Pavir.8NG166300, Pavir.8NG166400, Pavir.8NG166500, Pavir.8NG166600, Pavir.8NG168100, Pavir.8NG168300, Pavir.8NG168500, Pavir.8NG168600, Pavir.8NG168900, Pavir.8NG171100, Pavir.8NG171700, Pavir.8NG172200, Pavir.8NG172300, Pavir.8NG172800, Pavir.8NG172900, Pavir.8NG174500, Pavir.8NG175800, Pavir.8NG176000, Pavir.8NG176100, Pavir.8NG176600, Pavir.8NG177000, Pavir.8NG177100, Pavir.8NG177400, Pavir.8NG178100,
Pavir.8NG178300, Pavir.8NG178400, Pavir.8NG178900, Pavir.8NG179400, Pavir.8NG179800, Pavir.8NG180500, Pavir.8NG181600, Pavir.8NG181800, Pavir.8NG182000, Pavir.8NG182600, Pavir.8NG183000, Pavir.8NG183900, Pavir.8NG184600, Pavir.8NG184800, Pavir.8NG186200, Pavir.8NG186800, Pavir.8NG187200, Pavir.8NG187400, Pavir.8NG188500, Pavir.8NG190000, Pavir.8NG190100, Pavir.8NG190200, Pavir.8NG190600, Pavir.8NG191000, Pavir.8NG191700,
Pavir.8NG191900, Pavir.8NG192200, Pavir.8NG193000, Pavir.8NG193100, Pavir.8NG193500, Pavir.8NG193800, Pavir.8NG194100, Pavir.8NG194200, Pavir.8NG194500, Pavir.8NG194600, Pavir.8NG195000, Pavir.8NG195700, Pavir.8NG196600, Pavir.8NG197000, Pavir.8NG197400, Pavir.8NG198000, Pavir.8NG198100, Pavir.8NG198200, Pavir.8NG198600, Pavir.8NG198900, Pavir.8NG199300, Pavir.8NG199500, Pavir.8NG199700, Pavir.8NG200700, Pavir.8NG200800,
Pavir.8NG203400, Pavir.8NG204200, Pavir.8NG204700, Pavir.8NG204800, Pavir.8NG204900, Pavir.8NG205000, Pavir.8NG205100, Pavir.8NG205600, Pavir.8NG205800, Pavir.8NG206200, Pavir.8NG206300, Pavir.8NG206600, Pavir.8NG207100, Pavir.8NG207200, Pavir.8NG207700, Pavir.8NG208300, Pavir.8NG209300, Pavir.8NG209500, Pavir.8NG209900, Pavir.8NG210000, Pavir.8NG210600, Pavir.8NG211000, Pavir.8NG211200, Pavir.8NG212000, Pavir.8NG212100,
Pavir.8NG212500, Pavir.8NG212800, Pavir.8NG213100, Pavir.8NG213400, Pavir.8NG213700, Pavir.8NG214600, Pavir.8NG214900, Pavir.8NG215200, Pavir.8NG215500, Pavir.8NG216000, Pavir.8NG216100, Pavir.8NG216200, Pavir.8NG216300, Pavir.8NG217300, Pavir.8NG218500, Pavir.8NG218600, Pavir.8NG219800, Pavir.8NG220200, Pavir.8NG221000, Pavir.8NG221200, Pavir.8NG221600, Pavir.8NG222800, Pavir.8NG223400, Pavir.8NG223500, Pavir.8NG224100,
Pavir.8NG224500, Pavir.8NG224800, Pavir.8NG224900, Pavir.8NG225100, Pavir.8NG225200, Pavir.8NG225400, Pavir.8NG227000, Pavir.8NG227200, Pavir.8NG228100, Pavir.8NG228600, Pavir.8NG228700, Pavir.8NG229100, Pavir.8NG229400, Pavir.8NG229600, Pavir.8NG230100, Pavir.8NG230300, Pavir.8NG230700, Pavir.8NG230900, Pavir.8NG232000, Pavir.8NG232300, Pavir.8NG233100, Pavir.8NG233900, Pavir.8NG234300, Pavir.8NG234400, Pavir.8NG234500,
Pavir.8NG235100, Pavir.8NG235300, Pavir.8NG235700, Pavir.8NG235800, Pavir.8NG236400, Pavir.8NG236800, Pavir.8NG236900, Pavir.8NG237200, Pavir.8NG238100, Pavir.8NG238400, Pavir.8NG238500, Pavir.8NG239000, Pavir.8NG239900, Pavir.8NG240000, Pavir.8NG240300, Pavir.8NG241200, Pavir.8NG241500, Pavir.8NG242900, Pavir.8NG243200, Pavir.8NG243500, Pavir.8NG243700, Pavir.8NG243800, Pavir.8NG244100, Pavir.8NG244200, Pavir.8NG244700,
Pavir.8NG245700, Pavir.8NG245900, Pavir.8NG246700, Pavir.8NG247000, Pavir.8NG247100, Pavir.8NG247300, Pavir.8NG247500, Pavir.8NG249000, Pavir.8NG249300, Pavir.8NG249600, Pavir.8NG249900, Pavir.8NG250800, Pavir.8NG252000, Pavir.8NG252400, Pavir.8NG253100, Pavir.8NG253200, Pavir.8NG253700, Pavir.8NG253900, Pavir.8NG254000, Pavir.8NG254500, Pavir.8NG255000, Pavir.8NG255500, Pavir.8NG255600, Pavir.8NG256000, Pavir.8NG256600
